Organism: Kalanchoe laxiflora
Source: PlantRegMap
Method: promoter scan with the factor's binding motif, no further support

Genes with the motif in their promoter (524):
Kaladp0001s0010 Kaladp0001s0059 Kaladp0001s0084 Kaladp0001s0150 Kaladp0001s0174 Kaladp0001s0175 Kaladp0001s0182 Kaladp0001s0261 Kaladp0002s0030 Kaladp0003s0010 Kaladp0003s0019 Kaladp0003s0063 Kaladp0004s0012 Kaladp0004s0013 Kaladp0004s0031 Kaladp0005s0047 Kaladp0006s0099 Kaladp0007s0020 Kaladp0007s0036 Kaladp0007s0037 Kaladp0008s0028 Kaladp0008s0054 Kaladp0008s0085 Kaladp0008s0105 Kaladp0008s0190
Kaladp0008s0231 Kaladp0008s0402 Kaladp0008s0435 Kaladp0008s0475 Kaladp0008s0494 Kaladp0008s0606 Kaladp0008s0616 Kaladp0008s0631 Kaladp0008s0665 Kaladp0008s0666 Kaladp0008s0667 Kaladp0008s0694 Kaladp0008s0696 Kaladp0008s0772 Kaladp0008s0791 Kaladp0008s0804 Kaladp0009s0020 Kaladp0010s0020 Kaladp0010s0032 Kaladp0010s0075 Kaladp0010s0121 Kaladp0010s0229 Kaladp0011s0032 Kaladp0011s0072 Kaladp0011s0098
Kaladp0011s0195 Kaladp0011s0204 Kaladp0011s0321 Kaladp0011s0381 Kaladp0011s0398 Kaladp0011s0403 Kaladp0011s0444 Kaladp0011s0445 Kaladp0011s0548 Kaladp0011s0550 Kaladp0011s0731 Kaladp0011s0787 Kaladp0011s0838 Kaladp0011s0874 Kaladp0011s0990 Kaladp0011s1041 Kaladp0011s1075 Kaladp0011s1168 Kaladp0011s1173 Kaladp0011s1208 Kaladp0011s1214 Kaladp0011s1296 Kaladp0011s1344 Kaladp0011s1355 Kaladp0013s0008
Kaladp0014s0041 Kaladp0015s0036 Kaladp0016s0005 Kaladp0016s0010 Kaladp0016s0057 Kaladp0016s0144 Kaladp0016s0184 Kaladp0016s0206 Kaladp0016s0263 Kaladp0016s0402 Kaladp0016s0403 Kaladp0016s0405 Kaladp0018s0032 Kaladp0018s0050 Kaladp0018s0059 Kaladp0018s0127 Kaladp0018s0137 Kaladp0018s0265 Kaladp0019s0076 Kaladp0020s0022 Kaladp0020s0024 Kaladp0020s0064 Kaladp0020s0163 Kaladp0020s0176 Kaladp0020s0182
Kaladp0021s0077 Kaladp0021s0080 Kaladp0022s0034 Kaladp0022s0066 Kaladp0022s0210 Kaladp0022s0215 Kaladp0024s0058 Kaladp0024s0082 Kaladp0024s0098 Kaladp0024s0123 Kaladp0024s0216 Kaladp0024s0403 Kaladp0024s0452 Kaladp0024s0504 Kaladp0024s0505 Kaladp0024s0629 Kaladp0024s0636 Kaladp0024s0734 Kaladp0024s0753 Kaladp0024s0861 Kaladp0024s0879 Kaladp0024s0880 Kaladp0024s0887 Kaladp0024s0938 Kaladp0024s0963
Kaladp0024s0994 Kaladp0026s0094 Kaladp0026s0100 Kaladp0027s0001 Kaladp0027s0002 Kaladp0028s0028 Kaladp0029s0046 Kaladp0029s0062 Kaladp0029s0095 Kaladp0029s0114 Kaladp0029s0135 Kaladp0029s0162 Kaladp0031s0010 Kaladp0031s0085 Kaladp0031s0088 Kaladp0031s0116 Kaladp0031s0150 Kaladp0032s0045 Kaladp0032s0075 Kaladp0032s0125 Kaladp0032s0164 Kaladp0032s0293 Kaladp0032s0355 Kaladp0032s0445 Kaladp0033s0016
Kaladp0033s0270 Kaladp0033s0327 Kaladp0034s0055 Kaladp0034s0067 Kaladp0034s0107 Kaladp0034s0146 Kaladp0034s0149 Kaladp0034s0150 Kaladp0034s0161 Kaladp0034s0195 Kaladp0034s0202 Kaladp0034s0231 Kaladp0034s0239 Kaladp0035s0038 Kaladp0036s0088 Kaladp0036s0128 Kaladp0036s0260 Kaladp0036s0301 Kaladp0036s0302 Kaladp0037s0014 Kaladp0037s0042 Kaladp0037s0043 Kaladp0037s0117 Kaladp0037s0164 Kaladp0037s0165
Kaladp0037s0167 Kaladp0037s0168 Kaladp0037s0176 Kaladp0037s0214 Kaladp0037s0220 Kaladp0037s0248 Kaladp0037s0285 Kaladp0037s0424 Kaladp0037s0467 Kaladp0037s0500 Kaladp0038s0041 Kaladp0038s0052 Kaladp0038s0088 Kaladp0038s0110 Kaladp0038s0120 Kaladp0039s0099 Kaladp0039s0116 Kaladp0039s0224 Kaladp0039s0235 Kaladp0039s0251 Kaladp0039s0533 Kaladp0039s0540 Kaladp0039s0726 Kaladp0039s0734 Kaladp0040s0065
Kaladp0040s0131 Kaladp0040s0216 Kaladp0040s0301 Kaladp0040s0329 Kaladp0040s0334 Kaladp0040s0373 Kaladp0040s0410 Kaladp0040s0598 Kaladp0040s0616 Kaladp0040s0657 Kaladp0040s0682 Kaladp0042s0078 Kaladp0042s0084 Kaladp0042s0088 Kaladp0042s0089 Kaladp0042s0114 Kaladp0042s0126 Kaladp0042s0318 Kaladp0043s0074 Kaladp0043s0088 Kaladp0043s0091 Kaladp0043s0132 Kaladp0044s0005 Kaladp0045s0064 Kaladp0045s0071
Kaladp0045s0250 Kaladp0045s0310 Kaladp0046s0111 Kaladp0046s0112 Kaladp0046s0122 Kaladp0046s0318 Kaladp0047s0062 Kaladp0047s0118 Kaladp0047s0155 Kaladp0047s0215 Kaladp0047s0242 Kaladp0047s0259 Kaladp0047s0274 Kaladp0048s0013 Kaladp0048s0083 Kaladp0048s0084 Kaladp0048s0149 Kaladp0048s0208 Kaladp0048s0394 Kaladp0048s0510 Kaladp0048s0570 Kaladp0048s0574 Kaladp0049s0021 Kaladp0050s0198 Kaladp0050s0242
Kaladp0050s0250 Kaladp0050s0278 Kaladp0050s0282 Kaladp0050s0348 Kaladp0051s0102 Kaladp0053s0018 Kaladp0053s0051 Kaladp0053s0118 Kaladp0053s0144 Kaladp0053s0198 Kaladp0053s0333 Kaladp0053s0391 Kaladp0053s0433 Kaladp0053s0448 Kaladp0053s0595 Kaladp0054s0020 Kaladp0054s0070 Kaladp0055s0064 Kaladp0055s0133 Kaladp0055s0134 Kaladp0055s0135 Kaladp0055s0183 Kaladp0055s0226 Kaladp0055s0241 Kaladp0055s0246
Kaladp0055s0361 Kaladp0055s0378 Kaladp0055s0399 Kaladp0055s0406 Kaladp0055s0436 Kaladp0055s0497 Kaladp0055s0512 Kaladp0057s0077 Kaladp0057s0127 Kaladp0058s0022 Kaladp0058s0086 Kaladp0058s0200 Kaladp0058s0279 Kaladp0058s0384 Kaladp0058s0385 Kaladp0059s0017 Kaladp0059s0032 Kaladp0059s0230 Kaladp0059s0296 Kaladp0059s0297 Kaladp0059s0331 Kaladp0059s0332 Kaladp0060s0093 Kaladp0060s0113 Kaladp0060s0127
Kaladp0060s0191 Kaladp0060s0304 Kaladp0060s0407 Kaladp0060s0460 Kaladp0061s0076 Kaladp0061s0134 Kaladp0061s0168 Kaladp0061s0169 Kaladp0061s0171 Kaladp0062s0135 Kaladp0062s0168 Kaladp0063s0045 Kaladp0063s0049 Kaladp0063s0050 Kaladp0064s0052 Kaladp0064s0053 Kaladp0064s0099 Kaladp0064s0127 Kaladp0064s0146 Kaladp0066s0084 Kaladp0067s0018 Kaladp0067s0200 Kaladp0068s0062 Kaladp0068s0078 Kaladp0068s0243
Kaladp0068s0256 Kaladp0068s0281 Kaladp0069s0046 Kaladp0069s0105 Kaladp0070s0091 Kaladp0070s0092 Kaladp0070s0146 Kaladp0070s0183 Kaladp0071s0032 Kaladp0071s0040 Kaladp0071s0073 Kaladp0071s0083 Kaladp0071s0162 Kaladp0071s0171 Kaladp0071s0202 Kaladp0071s0247 Kaladp0071s0256 Kaladp0071s0269 Kaladp0071s0463 Kaladp0072s0022 Kaladp0072s0094 Kaladp0073s0046 Kaladp0073s0047 Kaladp0073s0125 Kaladp0074s0077
Kaladp0076s0011 Kaladp0076s0069 Kaladp0076s0193 Kaladp0076s0341 Kaladp0079s0122 Kaladp0079s0161 Kaladp0080s0070 Kaladp0080s0097 Kaladp0080s0107 Kaladp0080s0119 Kaladp0081s0030 Kaladp0081s0252 Kaladp0081s0358 Kaladp0081s0403 Kaladp0082s0004 Kaladp0082s0005 Kaladp0082s0031 Kaladp0082s0064 Kaladp0082s0172 Kaladp0083s0054 Kaladp0084s0047 Kaladp0085s0019 Kaladp0085s0037 Kaladp0085s0101 Kaladp0086s0005
Kaladp0086s0053 Kaladp0087s0057 Kaladp0087s0176 Kaladp0087s0184 Kaladp0088s0106 Kaladp0089s0074 Kaladp0089s0106 Kaladp0089s0113 Kaladp0091s0132 Kaladp0092s0071 Kaladp0092s0133 Kaladp0093s0052 Kaladp0093s0084 Kaladp0094s0143 Kaladp0094s0145 Kaladp0094s0148 Kaladp0095s0031 Kaladp0095s0038 Kaladp0095s0113 Kaladp0095s0224 Kaladp0095s0273 Kaladp0095s0281 Kaladp0095s0296 Kaladp0095s0298 Kaladp0095s0299
Kaladp0095s0360 Kaladp0095s0461 Kaladp0095s0672 Kaladp0095s0691 Kaladp0095s0752 Kaladp0095s0764 Kaladp0095s0766 Kaladp0095s0775 Kaladp0095s0856 Kaladp0096s0025 Kaladp0096s0050 Kaladp0096s0061 Kaladp0096s0145 Kaladp0098s0045 Kaladp0098s0086 Kaladp0098s0092 Kaladp0098s0093 Kaladp0098s0124 Kaladp0098s0151 Kaladp0098s0177 Kaladp0099s0024 Kaladp0100s0051 Kaladp0100s0070 Kaladp0100s0093 Kaladp0100s0108
Kaladp0101s0012 Kaladp0101s0044 Kaladp0101s0106 Kaladp0101s0275 Kaladp0101s0307 Kaladp0102s0046 Kaladp0102s0101 Kaladp0102s0136 Kaladp0103s0010 Kaladp0163s0001 Kaladp0168s0002 Kaladp0192s0025 Kaladp0192s0043 Kaladp0197s0003 Kaladp0201s0005 Kaladp0203s0001 Kaladp0255s0008 Kaladp0262s0019 Kaladp0278s0001 Kaladp0278s0033 Kaladp0326s0001 Kaladp0332s0001 Kaladp0351s0003 Kaladp0351s0004 Kaladp0351s0023
Kaladp0399s0003 Kaladp0403s0001 Kaladp0403s0007 Kaladp0423s0008 Kaladp0433s0006 Kaladp0442s0022 Kaladp0472s0038 Kaladp0481s0011 Kaladp0488s0020 Kaladp0490s0015 Kaladp0496s0011 Kaladp0496s0013 Kaladp0521s0002 Kaladp0538s0032 Kaladp0548s0002 Kaladp0550s0005 Kaladp0550s0019 Kaladp0550s0045 Kaladp0574s0005 Kaladp0630s0008 Kaladp0671s0011 Kaladp0674s0021 Kaladp0674s0022 Kaladp0674s0033 Kaladp0674s0041
Kaladp0674s0104 Kaladp0674s0105 Kaladp0674s0186 Kaladp0747s0010 Kaladp0772s0004 Kaladp0779s0007 Kaladp0802s0001 Kaladp0809s0021 Kaladp0809s0022 Kaladp0809s0066 Kaladp0809s0107 Kaladp0824s0017 Kaladp0835s0002 Kaladp0840s0036 Kaladp0840s0040 Kaladp0840s0041 Kaladp0844s0012 Kaladp0863s0019 Kaladp0867s0042 Kaladp0868s0005 Kaladp0871s0001 Kaladp0872s0037 Kaladp0878s0049 Kaladp0891s0011 Kaladp0902s0013
Kaladp0909s0001 Kaladp0921s0016 Kaladp0951s0004 Kaladp0955s0006 Kaladp0964s0005 Kaladp0964s0006 Kaladp0964s0007 Kaladp0964s0012 Kaladp0979s0009 Kaladp1024s0001 Kaladp1044s0002 Kaladp1071s0021 Kaladp1128s0002 Kaladp1183s0004 Kaladp1192s0002 Kaladp1192s0006 Kaladp1222s0006 Kaladp1229s0002 Kaladp1295s0025 Kaladp1298s0003 Kaladp1310s0002 Kaladp1310s0016 Kaladp1322s0006 Kaladp1324s0006

Regulon: Kaladp0042s0084 targets
